Pathway: Aminoacyl-tRNA biosynthesis - Rickettsia asiatica
KEGG pathway ras00970
Organism: Rickettsia asiatica (Prokaryotes > Bacteria > Alphaproteobacteria > Rickettsia)
Genes are placed on KEGG's reference pathway by orthology. The organism may not use every step.
Class: Genetic Information Processing > Translation

Reactions:
  L-Asparaginyl-tRNA(Asn) => L-Aspartyl-tRNA(Asn). L-Asparaginyl-tRNA(Asn) + L-Glutamate + Orthophosphate + ADP <=> L-Aspartyl-tRNA(Asn) + L-Glutamine + ATP + H2O (R04212, EC 6.3.5.6). Catalysed by aspartyl-tRNA(Asn)/glutamyl-tRNA(Gln) amidotransferase subunit A: gatA (RAS_02530); aspartyl-tRNA(Asn)/glutamyl-tRNA(Gln) amidotransferase subunit B: gatB (RAS_02520); aspartyl-tRNA(Asn)/glutamyl-tRNA(Gln) amidotransferase subunit C: gatC (RAS_02540).
  Glutaminyl-tRNA => L-Glutamyl-tRNA(Gln). Glutaminyl-tRNA + L-Glutamate + Orthophosphate + ADP <=> L-Glutamyl-tRNA(Gln) + L-Glutamine + ATP + H2O (R03905, EC 6.3.5.7). Catalysed by aspartyl-tRNA(Asn)/glutamyl-tRNA(Gln) amidotransferase subunit A: gatA; aspartyl-tRNA(Asn)/glutamyl-tRNA(Gln) amidotransferase subunit B: gatB; aspartyl-tRNA(Asn)/glutamyl-tRNA(Gln) amidotransferase subunit C: gatC.
  L-Glutamate => L-Glutamyl-tRNA(Glu). tRNA(Glu) + L-Glutamate + ATP <=> L-Glutamyl-tRNA(Glu) + Diphosphate + AMP (R05578, EC 6.1.1.17). Catalysed by glutamyl-tRNA synthetase: gltX1 (RAS_08290), gltX2 (RAS_10760).

Other genes on the map:
  RAS_t00110: tRNA-Ala [K14218]
  RAS_t00200: tRNA-Ala [K14218]
  RAS_t00140: tRNA-Arg [K14219]
  RAS_t00190: tRNA-Arg [K14219]
  RAS_t00320: tRNA-Arg [K14219]
  RAS_t00080: tRNA-Asn [K14220]
  RAS_t00150: tRNA-Asp [K14221]
  RAS_t00180: tRNA-Cys [K14222]
  RAS_t00090: tRNA-Gln [K14223]
  RAS_t00020: tRNA-Glu [K14224]
  RAS_t00220: tRNA-Gly [K14225]
  RAS_t00240: tRNA-Gly [K14225]
  RAS_t00270: tRNA-His [K14226]
  RAS_t00160: tRNA-Ile [K14227]
  RAS_t00210: tRNA-Leu [K14228]
  RAS_t00260: tRNA-Leu [K14228]
  RAS_t00330: tRNA-Leu [K14228]
  RAS_t00170: tRNA-Lys [K14229]
  RAS_t00040: tRNA-Met [K14230]
  RAS_t00070: tRNA-Met [K14230]
  RAS_t00300: tRNA-Met [K14230]
  RAS_t00010: tRNA-Phe [K14231]
  RAS_t00310: tRNA-Pro [K14232]
  RAS_t00120: tRNA-Ser [K14233]
  RAS_t00130: tRNA-Ser [K14233]
  RAS_t00280: tRNA-Ser [K14233]
  RAS_t00050: tRNA-Thr [K14234]
  RAS_t00060: tRNA-Thr [K14234]
  RAS_t00340: tRNA-Thr [K14234]
  RAS_t00030: tRNA-Trp [K14235]
  RAS_t00250: tRNA-Tyr [K14236]
  RAS_t00100: tRNA-Val [K14237]
  RAS_t00230: tRNA-Val [K14237]
